A KEGG organism pathway
Organism: Quillaja saponaria (soapbark tree) (Eukaryotes > Plants > Eudicots > Quillaja family)
Derived from the reference map by orthology, which does not show that the pathway is active here.

Interactions and regulation (reference wiring, genes placed by orthology)
- Key: -> activation, -| inhibition, => induced expression, =| repressed expression, --- binding, -+- dissociation, ..> indirect effect, -/- lost interaction, ... state change.
- O6P43_003007 [YKT6]/O6P43_022165 [YKT6]/O6P43_022166 [YKT6] -> the complex of O6P43_009108 [VTI1] group (O6P43_009108 [VTI1], O6P43_025505 [VTI1], O6P43_004450 [VTI1], O6P43_032969 [VTI1], O6P43_022871 [VTI1]) + O6P43_011191 [SYP5] group (O6P43_011191 [SYP5], O6P43_020636 [SYP5], O6P43_014352 [SYP5], O6P43_006295 [SYP5])
- O6P43_019590 [SFT1]/O6P43_015358 [SFT1]/O6P43_033222 [SFT1] -> the complex of O6P43_003007 [YKT6]/O6P43_022165 [YKT6]/O6P43_022166 [YKT6] + O6P43_017415 [GOSR1]/O6P43_017955 [GOSR1]/O6P43_027023 [GOSR1] + O6P43_019389 [STX5]/O6P43_013881 [STX5]/O6P43_015622 [STX5]
- O6P43_010536 [BET1]/O6P43_003254 [BET1]/O6P43_006928 [BET1] -> the complex of O6P43_008228 [SEC22]/O6P43_027513 [SEC22]/O6P43_018435 [SEC22] + O6P43_009905 [GOSR2]/O6P43_021044 [GOSR2]/O6P43_006213 [GOSR2] + O6P43_019389 [STX5]/O6P43_013881 [STX5]/O6P43_015622 [STX5]
- O6P43_008228 [SEC22]/O6P43_027513 [SEC22]/O6P43_018435 [SEC22] -> the complex of O6P43_003135 [SEC20] + O6P43_002780 [USE1]/O6P43_002782 [USE1]/O6P43_022392 [USE1] + O6P43_016722 [STX18]

Genes
- O6P43_000588: Syntaxin-132 like protein [K08486]
- O6P43_009794: Syntaxin [K08486]
- O6P43_009869: putative Syntaxin [K08486]
- O6P43_028686: Syntaxin-132 like protein [K08486]
- O6P43_012571: putative Syntaxin [K08486]
- O6P43_019878: putative Syntaxin [K08486]
- O6P43_031777: putative Syntaxin [K08486]
- O6P43_006031: putative Syntaxin [K08486]
- O6P43_006032: putative Syntaxin [K08486]
- O6P43_006135: Syntaxin [K08486]
- O6P43_006179: putative Syntaxin [K08486]
- O6P43_033690: putative Syntaxin [K08486]
- O6P43_007447: putative Syntaxin [K08489]
- O6P43_010823: putative Syntaxin [K08489]
- O6P43_011058: putative Syntaxin [K08489]
- O6P43_019389: syntaxin-32-like [K08490]
- O6P43_013881: putative Syntaxin [K08490]
- O6P43_015622: syntaxin-32-like [K08490]
- O6P43_016722: syntaxin-81 [K08492]
- O6P43_009108: Vesicle transport v-SNARE like [K08493]
- O6P43_025505: Vesicle transport v-SNARE family protein [K08493]
- O6P43_004450: Vesicle transport v-SNARE like [K08493]
- O6P43_032969: Vesicle transport V-snare [K08493]
- O6P43_022871: Vesicle transport v-SNARE [K08493]
- O6P43_017415: Golgi SNAP receptor complex member 1 [K08495]
- O6P43_017955: Golgi SNAP receptor complex member 1 [K08495]
- O6P43_027023: Golgi SNAP receptor complex member 1 [K08495]
- O6P43_009905: Membrin [K08496]
- O6P43_021044: Membrin [K08496]
- O6P43_006213: Membrin [K08496]
- O6P43_003135: Sec20 family protein [K08497]
- O6P43_001059: syntaxin-61-like [K08500]
- O6P43_013716: syntaxin-61-like [K08500]
- O6P43_021173: syntaxin-61-like [K08500]
- O6P43_011191: Syntaxin of plants 52, putative isoform 2 [K08503]
- O6P43_020636: Syntaxin-51 [K08503]
- O6P43_014352: Syntaxin-51 [K08503]
- O6P43_006295: Syntaxin-51-like [K08503]
- O6P43_010536: Bet1-like SNARE 1-1 family protein [K08504]
- O6P43_003254: Bet1-like SNARE 1-1 [K08504]
- O6P43_006928: bet1-like SNARE 1-1 [K08504]
- O6P43_019590: Bet1-like protein family [K08505]
- O6P43_015358: Bet1-like protein family [K08505]
- O6P43_033222: Bet1-like protein [K08505]
- O6P43_017651: syntaxin-71-like [K08506]
- O6P43_010312: Syntaxin-71-like protein [K08506]
- O6P43_028352: syntaxin-71-like [K08506]
- O6P43_006680: Syntaxin-71-like protein [K08506]
- O6P43_002780: Vesicle transport protein USE1 [K08507]
- O6P43_002782: Vesicle transport protein USE1 [K08507]
- O6P43_022392: Vesicle transport protein USE1 [K08507]
- O6P43_000487: Vesicle-associated membrane protein [K08515]
- O6P43_028549: putative Vesicle-associated membrane protein [K08515]
- O6P43_019458: Vesicle-associated membrane protein [K08515]
- O6P43_015708: Vesicle-associated membrane protein [K08515]
- O6P43_003007: VAMP-like protein YKT61 [K08516]
- O6P43_022165: Ribosomal protein L2 [K08516]
- O6P43_022166: VAMP-like protein YKT61 [K08516]
- O6P43_008228: 25.3 kDa vesicle transport protein [K08517]
- O6P43_027513: 25.3 kDa vesicle transport protein [K08517]
- O6P43_018435: 25.3 kDa vesicle transport protein [K08517]

This pathway is SNARE interactions in vesicular transport - Quillaja saponaria (soapbark tree).
KEGG pathway qsa04130
Class: Genetic Information Processing > Folding, sorting and degradation
